Organism: Hydrotalea sandarakina. Proteins placed by automatic annotation (unreviewed entries).

Sub-pathway: L-proline from L-glutamate 5-semialdehyde
Step 1 of 1: pyrroline-5-carboxylate reductase (EC 1.5.1.2). Genes: proC (LX80_00947, A0A2W7S183)
  L-proline + NADP(+) = (S)-1-pyrroline-5-carboxylate + NADPH + 2 H(+) [RHEA:14109]
  L-proline + NAD(+) = (S)-1-pyrroline-5-carboxylate + NADH + 2 H(+) [RHEA:14105]

Not placed at a step:
Other members. Genes: LX80_00383 (A0A2W7S4W9)

Pathway: L-proline biosynthesis (amino-acid biosynthesis) in Hydrotalea sandarakina.
